Bacterial secretion system - Pyruvatibacter mobilis
KEGG pathway pmob03070
Organism: Pyruvatibacter mobilis (Prokaryotes > Bacteria > Alphaproteobacteria > Pyruvatibacter)
Genes are placed on KEGG's reference pathway by orthology. The organism may not use every step.
Class: Environmental Information Processing > Membrane transport

Genes
* HG718_06395: TolC family outer membrane protein [K12340]
* secD (HG718_06550): protein translocase subunit SecD [K03072]
* secF (HG718_06555): protein translocase subunit SecF [K03074]
* secE (HG718_04995): preprotein translocase subunit SecE [K03073]
* secG (HG718_07455): preprotein translocase subunit SecG [K03075]
* secY (HG718_05170): preprotein translocase subunit SecY [K03076]
* yajC (HG718_06545): preprotein translocase subunit YajC [K03210]
* yidC (HG718_12655): membrane protein insertase YidC [K03217]
* secA (HG718_01015): preprotein translocase subunit SecA [K03070; EC 7.4.2.8]
* ftsY (HG718_14645): signal recognition particle-docking protein FtsY [K03110]
* secB (HG718_13490): protein-export chaperone SecB [K03071]
* ffh (HG718_14685): signal recognition particle protein [K03106; EC 3.6.5.4]
* HG718_06505: twin-arginine translocase TatA/TatE family subunit [K03116]
* tatB (HG718_06510): twin-arginine translocase subunit TatB [K03117]
* tatC (HG718_06515): twin-arginine translocase subunit TatC [K03118]
* HG718_11795: conjugal transfer protein TraG [K03205; EC 7.4.2.8]
